Organism: Physcomitrium patens
Source: MapMan bin assignment (MapMan 3, cosmoss V1.6)

Genes assigned to this bin (5):
Pp1s6_439V6.1, Pp1s162_84V6.1, Pp1s56_81V6.2, Pp1s56_81V6.1, Pp1s9_221V6.1

MapMan bin: cell > motility > eukaryotes > intraflagellar transport > IFT particle protein > complex A
Identifier: 31.6.1.3.2.1
Parent bin: cell > motility > eukaryotes > intraflagellar transport > IFT particle protein
